EMBL GEMs Spirosoma rigui KCTC 12531: Exchange and demand reactions
Organism: Spirosoma rigui KCTC 12531
177 reactions.

Boundary reactions, extracellular space, both ways: D-Glucose; H2O; 2-Dehydro-D-gluconate; H+; 2-Phosphoglycolate; L-Leucine; 3 Hydroxyphenylacetic acid; 3-Oxoadipate; 4-Hydroxybenzaldehyde; 4-Hydroxy-benzyl alcohol; 4-Hydroxybenzoate; Chloride; 5-Dehydro-D-gluconate; 5-Methylthio-D-ribose; Dextrin; L-Arabinose; L Arabinitol; Acetoacetate; Acetaldehyde; Acetate; N-Acetylneuraminate; Phosphate; Adenosine; Ammonium; Adenine; Acetamide; 2-Oxoglutarate; L-Malate; D-Alanyl-D-alanine; L-Asparagine; L-Cysteine; L-Glutamine; L-Arginine; Cys-Gly; Maltose; Amylose (n=300 repeat units, alpha-1,4-glc); D Arabinose; Fe3+; Arbutin; Ornithine; L-Aspartate; Arsenite; Arsenate; Potassium; L-Proline; Cellobiose; Methanol; R R 2 3 Butanediol; Butanesulfonate; Butanesulfonate; Butyrate (n-C4:0); Benzoate; Calcium; Choline sulfate; Citrate; Magnesium; Mn2+; Co2+; Zinc; Succinate; Formate; Oxalate; CO2; Cu2+; O2; L-Glutamate; Cytidine; Deoxyadenosine; Decanoate (n-C10:0); Deoxycytidine; D-Serine; Deoxyuridine; D-Galacturonate; Ethanolamine; Ethanesulfonate; Ethanesulfonate; Ethanol; H2; Fe2+; Enterochelin; Fe-enterobactin; Folate; D-Fructuronate; L-Fucose; Fumarate; D-Galactose; L-Galactonate; D-Galactarate; Galactitol; Reduced glutathione; D-Gluconate; D Gluconate; D-Glucuronate; Beta-1,3/1,4-glucan (Barley, n=6, Glc beta1->3,4 Glc); Beta-1,3/1,4-glucan (Barley, n=4, Glc beta1->3,4 Glc); D-Glyceraldehyde; Glycine betaine; Glycogen (n=1500 repeat units) (glc alpha 1,4/6 glc); Glycerol; 4-Amino-4-deoxy-L-arabinose modified core oligosaccharide lipid A (G. metallireducens, variant 1); 4-Amino-4-deoxy-L-arabinose modified core oligosaccharide lipid A (G. metallireducens, variant 2); Oxidized glutathione; Hydrogen peroxide; Guanine; Carbonic acid; Hydrogen sulfide; Hexanesulfonate; 4-Hydroxyphenylacetate; Hydroquinone; Hypoxanthine; Taurine; Isocitrate; L-Idonate; L-Isoleucine; Indole; Myo-Inositol; Isethionic acid; Isethionate; KDO(2)-lipid IV(A); Lactose; L-alanine-D-glutamate; L-alanine-L-glutamate; KDO(2)-lipid (A); L-Lactate; Laminaribiose; Laminarin (n=30 repeat units, beta -1,3 glc); Maltoheptaose; Melibiose; Molybdate; Undecaprenyl diphosphate; Methanesulfonate; Nitrite; UMP; Nitrate; Uridine; Undecaprenyl diphosphate galactose-rhamnose-mannose-abequose-acetyl; Octanoate (n-C8:0); Phenylacetaldehyde; Phenylacetic acid; Phthiocerol dimycocerosate A (Mtb); Propionate (n-C3:0); Putrescine; Pyruvate; Sulfate; Urate; L-Valine; Raffinose; Ribitol; Spermidine; L-Rhamnose.

Boundary reactions, extracellular space, both ways: D-Sorbitol; Shikimate; Sulfite; Sulfur; Sucrose; Sulfoacetate; Sulfoacetate; Thiamin; Thymidine; Toluene; Trehalose; Thiosulfate; Undecaprenyl phosphate; Vanillin; Vanillate; Xylan (12 backbone units, 3 glcur side chain); Xylan (4 backbone units, 1 glcur side chain); Xylan (8 backbone units, 2 glcur side chain); Xylotriose; D-Xylose; Xylobiose.

Boundary reactions, cytosol, leaves the system: P-Cresol; 5'-deoxyribose; Bis-molybdopterin guanine dinucleotide; Heme O; Lipoate (protein bound); Siroheme.